Pathway: Acarbose and validamycin biosynthesis - Martelella endophytica
KEGG pathway mey00525
Organism: Martelella endophytica (Prokaryotes > Bacteria > Alphaproteobacteria > Martelella)
Genes are placed on KEGG's reference pathway by orthology. The organism may not use every step.
Class: Metabolism > Biosynthesis of other secondary metabolites

Reactions
* D-Glucose 1-phosphate => dTDP-glucose. dTTP + D-Glucose 1-phosphate <=> Diphosphate + dTDP-glucose (R02328, EC 2.7.7.24). Catalysed by glucose-1-phosphate thymidylyltransferase: TM49_06550.
* dTDP-glucose => dTDP-4-oxo-6-deoxy-D-glucose. dTDP-glucose <=> dTDP-4-oxo-6-deoxy-D-glucose + H2O (R06513, EC 4.2.1.46). Catalysed by dTDP-glucose 4,6-dehydratase: TM49_06560.
